Lama2
Organism: Rattus norvegicus (translated from human by orthology)
Identifier: A0A8I5ZPP7

Regulation collected from pathway and interaction resources:
- Dag1 acts on Lama2 [Baccin2019, HPRD, SPIKE; PMID 7925941, 16709410]
- Foxm1 acts on Lama2 [SPIKE; PMID 15817462]
- Signalling regulators without a cited paper, each activates Lama2: Casp3, Casp7, Egf, Egfr, Prkca [Wang]
- A0A0G2JSI8 regulates transcription of Lama2 [HTRIdb; PMID 20610535]
- E2f4 regulates transcription of Lama2 [HTRIdb; PMID 17531812]
- Foxp3 regulates transcription of Lama2 [HTRIdb; PMID 20554955]
- Transcription factors without a cited paper, each regulates transcription of Lama2: Foxm1 [TFe, DoRothEA confidence A]
- Binding partners, no direction known: A6I359 [NetPath, Wang; PMID 7721947]; Lama2 [HINT, NetPath; PMID 25962468, 7721947]; Lamb1 [NetPath, Wang; PMID 7721947]; Lamc1 [NetPath, Wang; PMID 7721947]